A KEGG organism pathway
Organism: Xylophilus rhododendri (Prokaryotes > Bacteria > Betaproteobacteria > Xylophilus)
The steps and any description are KEGG's general ones. This genome's genes are matched to them by orthology.

Genes
* GT347_09080: RNA pyrophosphohydrolase [K08311; EC 3.6.1.-]
* GT347_08635: Rne/Rng family ribonuclease [K08300; EC 3.1.26.12]
* GT347_04490: phosphopyruvate hydratase [K01689; EC 4.2.1.11]
* pnp (GT347_26160): polyribonucleotide nucleotidyltransferase [K00962; EC 2.7.7.8]
* GT347_02870: DEAD/DEAH box helicase [K11927; EC 5.6.2.7]
* GT347_08740: DEAD/DEAH box helicase [K11927; EC 5.6.2.7]
* GT347_23335: DEAD/DEAH box helicase [K11927; EC 5.6.2.7]
* rnr (GT347_02685): ribonuclease R [K12573; EC 3.1.13.1]
* GT347_06295: RecQ family ATP-dependent DNA helicase [K03654; EC 5.6.2.4]
* recQ (GT347_12645): DNA helicase RecQ [K03654; EC 5.6.2.4]
* rho (GT347_02445): transcription termination factor Rho [K03628]
* dnaK (GT347_23755): molecular chaperone DnaK [K04043]
* GT347_05705: chaperonin GroEL [K04077; EC 5.6.1.7]
* groL (GT347_09775): chaperonin GroEL [K04077; EC 5.6.1.7]
* hfq (GT347_23980): RNA chaperone Hfq [K03666]
* ppk1 (GT347_02520): polyphosphate kinase 1 [K00937; EC 2.7.4.1]
* ppk2 (GT347_10270): polyphosphate kinase 2 [K22468; EC 2.7.4.34]
* ppk2 (GT347_21445): polyphosphate kinase 2 [K22468; EC 2.7.4.34]
* pcnB (GT347_04810): polynucleotide adenylyltransferase PcnB [K00970; EC 2.7.7.19]

This pathway is RNA degradation - Xylophilus rhododendri.
KEGG pathway xyk03018
Class: Genetic Information Processing > Folding, sorting and degradation

The correct processing, quality control and turnover of cellular RNA molecules are critical to many aspects in the expression of genetic information. In eukaryotes, two major pathways of mRNA decay exist and both pathways are initiated by poly(A) shortening of the mRNA. In the 5' to 3' pathway, this is followed by decapping which then permits the 5' to 3' exonucleolytic degradation of transcripts. In the 3' to 5' pathway, the exosome, a large multisubunit complex, plays a key role. The exosome exists in archaeal cells, too. In bacteria, endoribonuclease E, a key enzyme involved in RNA decay and processing, organizes a protein complex called degradosome. RNase E or R interacts with the phosphate-dependent exoribonuclease polynucleotide phosphorylase, DEAD-box helicases, and additional factors in the RNA-degrading complex.
